Clusters of the STRING functional association network
Organism: Phocaeicola plebeius
Each line gives the genes, then the name.

OKZ13059.1, purE, gcvH, guaB, purA, surE, purT, purD, lpdA, purC, OKZ10948.1, OKZ11016.1, OKZ10524.1, OKZ10255.1, OKZ10263.1, thyA, OKZ10265.1, lipA, fmt, OKZ10338.1, gcvT, OKZ10387.1, folD, gcvP, lipB, fhs, glyA, OKZ07512.1, OKZ06949.1 -> Purine nucleoside monophosphate biosynthetic process, and One carbon pool by folate
OKZ13059.1, purE, guaB, purA, surE, purD, purC, OKZ11016.1, OKZ10524.1, OKZ10255.1, OKZ10338.1, OKZ07512.1, OKZ06949.1 -> De novo IMP biosynthetic process, and GMP metabolic process
purE, purD, purC, OKZ11016.1, OKZ10255.1 -> De novo IMP biosynthetic process
OKZ13059.1, guaB, purA, OKZ07512.1, OKZ06949.1 -> IMP cyclohydrolase activity, and De novo AMP biosynthetic process
gcvH, lpdA, OKZ10948.1, OKZ10263.1, thyA, OKZ10265.1, lipA, fmt, gcvT, folD, gcvP, lipB, fhs, glyA -> Mixed, incl. Glycine metabolic process, and Protein lipoylation
gcvH, lpdA, gcvT, gcvP, glyA -> Glycine catabolic process, and Lysine degradation
rpsT, infB, rpsU, tuf, rplK, rplA, OKZ12735.1, rplY, rpsO, tig, rplS, OKZ10298.1, rpsF, rpsR, rplI, rpmG, rpmB, OKZ08423.1, gltX, rplQ, rpsK, rpsM, infA, secY, rplO, rpmD, rpsE, rplR, rplF, rpsH, rpsN, rplE, rplX, rplN, rpsQ, rpmC, rplP, rpsC, rplV, rpsS, rplB, rplW, rplD, rplC, fusA, rpsG, rpmE2, efp, tsf, rpsB, rpsI, rplM -> Ribosome
OKZ10948.1, OKZ10263.1, thyA, folD, fhs -> One-carbon metabolism, and dTTP metabolic process
OKZ12926.1, OKZ12959.1, pyrF, pyrK, pyrD, carB, pyrI, pyrB, pyrE, OKZ05915.1 -> Pyrimidine biosynthesis
OKZ12926.1, pyrF, pyrK, pyrD, pyrE -> De novo UMP biosynthetic process
rpsT, infB, rpsU, rplK, rplA, OKZ12735.1, rplY, rpsO, rplS, rpsF, rpsR, rplI, rpmG, rpmB, gltX, rplQ, rpsK, rpsM, infA, secY, rplO, rpmD, rpsE, rplR, rplF, rpsH, rpsN, rplE, rplX, rplN, rpsQ, rpmC, rplP, rpsC, rplV, rpsS, rplB, rplW, rplD, rplC, fusA, rpsG, rpmE2, efp, rpsB, rpsI, rplM -> Structural constituent of ribosome
dut, OKZ12747.1, OKZ11971.1, OKZ11755.1, BHV76_04825, OKZ11116.1, murI, udk, OKZ10937.1, OKZ10983.1, apt, OKZ10726.1, tdk, OKZ10208.1, OKZ10370.1, OKZ10347.1, OKZ09956.1, OKZ09851.1, OKZ08975.1, OKZ08976.1, OKZ08988.1, OKZ08977.1, pgeF, adk, hpt -> Pyrimidine metabolism, and Purine nucleotide salvage
OKZ12747.1, OKZ11971.1, OKZ11755.1, BHV76_04825, OKZ11116.1, udk, OKZ10937.1, apt, OKZ10208.1, OKZ10370.1, OKZ09956.1, OKZ09851.1 -> Mixed, incl. 5-Nucleotidase/apyrase, and Phosphorylase superfamily
OKZ12747.1, BHV76_04825, udk, OKZ10937.1, OKZ09956.1 -> UMP salvage, and Phosphoribulokinase/uridine kinase
rplK, rplA, OKZ12735.1, gltX, rpsM, infA, secY, rplO, rpmD, rpsE, rplR, rplF, rpsH, rplE, rplX, rplN, rpsQ, rpmC, rplP, rplV, rpsS, rplB, rplW, rplD, rplC, rplM -> rRNA-binding, and Large ribosomal subunit rRNA binding
rpsM, infA, secY, rplO, rpsE, rplR, rplF, rpsH, rplE, rplN, rpsQ, rplP, rpsS, rplB, rplD -> rRNA-binding
murI, OKZ10983.1, OKZ10726.1, OKZ08975.1, OKZ08976.1, OKZ08988.1, OKZ08977.1, pgeF, adk, hpt -> Mixed, incl. Purine nucleoside triphosphate catabolic process, and Purine nucleotide salvage
murI, OKZ10983.1, OKZ10726.1, adk, hpt -> Purine nucleoside triphosphate catabolic process, and Purine nucleotide salvage
OKZ08975.1, OKZ08976.1, OKZ08988.1, OKZ08977.1, pgeF -> Mixed, incl. B3/4 domain, and Copper ion binding
secY, rplO, rplF, rpsH, rplE -> Protein transport by the Sec complex, and rRNA-binding
OKZ13022.1, folE, der, cobB, folP, OKZ12438.1, OKZ12110.1, OKZ11757.1, pncB, OKZ11377.1, nadE, panD, panC, nadC, panB, OKZ10971.1, OKZ10978.1, coaX, coaD, folK, OKZ10478.1, OKZ10515.1, cmk, ribBA, ribH, OKZ10354.1, folB, OKZ09878.1, coaBC, OKZ09929.1, lgt-2, OKZ09930.1, OKZ09971.1, OKZ09588.1, ribD, ribF, OKZ07079.1, OKZ07080.1, OKZ06945.1, OKZ06947.1, nadK, nadD, OKZ06031.1 -> Mixed, incl. Pyridine nucleotide metabolic process, and Vitamin metabolic process
OKZ13022.1, folE, cobB, folP, OKZ12438.1, OKZ11757.1, pncB, OKZ11377.1, nadE, nadC, OKZ10971.1, OKZ10978.1, folK, OKZ10478.1, OKZ10515.1, ribBA, ribH, OKZ10354.1, folB, OKZ09878.1, OKZ09929.1, lgt-2, OKZ09930.1, OKZ09971.1, OKZ09588.1, ribD, ribF, OKZ07079.1, OKZ07080.1, nadK, nadD, OKZ06031.1 -> Mixed, incl. Pyridine nucleotide metabolic process, and Riboflavin metabolic process
folE, folP, OKZ12438.1, OKZ10971.1, OKZ10978.1, folK, ribBA, ribH, OKZ10354.1, folB, OKZ09929.1, lgt-2, OKZ09930.1, OKZ09971.1, OKZ09588.1, ribD, ribF, OKZ07079.1, OKZ07080.1 -> Mixed, incl. Riboflavin metabolic process, and Folic acid-containing compound biosynthetic process
OKZ12438.1, OKZ10971.1, OKZ10978.1, ribBA, ribH, OKZ10354.1, OKZ09971.1, OKZ09588.1, ribD, ribF, OKZ07079.1, OKZ07080.1 -> Riboflavin metabolic process, and HAD superfamily
OKZ10978.1, ribBA, ribH, OKZ09588.1, ribD -> Riboflavin biosynthesis, and Cof family
folE, folP, folK, folB, OKZ09929.1, lgt-2, OKZ09930.1 -> Tetrahydrofolate biosynthetic process, and Pterin-binding domain
OKZ13022.1, cobB, OKZ11757.1, pncB, OKZ11377.1, nadE, nadC, OKZ10478.1, OKZ10515.1, OKZ09878.1, nadK, nadD, OKZ06031.1 -> Pyridine nucleotide biosynthetic process, and Sir2 family
cobB, nadE, OKZ09878.1, nadK, nadD -> Pyridine nucleotide biosynthetic process
OKZ13022.1, OKZ11377.1, nadC, OKZ10515.1, OKZ06031.1 -> NAD biosynthetic process
OKZ12110.1, panD, panC, panB, coaX, coaD, coaBC -> Pantothenate metabolic process, and Pantothenate kinase activity
OKZ13064.1, OKZ12846.1, pdxB, aroC, OKZ12144.1, leuB, OKZ11811.1, leuD, leuC, leuA, OKZ11435.1, OKZ11436.1, OKZ11437.1, OKZ11438.1, OKZ11207.1, ilvC, ilvN, ilvB, ilvD, aroE, hisG, hisD, hisC, hisB, dapL, dapF, dapB, OKZ10495.1, aroB, dapA, serB, hisH, hisA, hisF, hisI, OKZ08815.1, lysA, asd, trpA, trpF, OKZ06066.1, trpD, OKZ06035.1, OKZ06036.1, trpB, OKZ05926.1, OKZ05928.1, aroK, aroA -> Cellular amino acid biosynthetic process
OKZ12846.1, pdxB, aroC, OKZ12144.1, leuB, OKZ11811.1, leuD, leuC, leuA, OKZ11435.1, OKZ11436.1, OKZ11437.1, OKZ11438.1, OKZ11207.1, ilvC, ilvN, ilvB, ilvD, aroE, hisG, hisD, hisC, hisB, OKZ10495.1, aroB, serB, hisH, hisA, hisF, hisI, trpA, trpF, OKZ06066.1, trpD, OKZ06035.1, OKZ06036.1, trpB, OKZ05926.1, OKZ05928.1, aroK, aroA -> Cellular amino acid biosynthetic process
OKZ12846.1, pdxB, OKZ12144.1, leuB, OKZ11811.1, leuD, leuC, leuA, OKZ11207.1, ilvC, ilvN, ilvB, ilvD, hisG, hisD, hisC, hisB, serB, hisH, hisA, hisF, hisI, OKZ05926.1, OKZ05928.1 -> Valine, leucine and isoleucine biosynthesis, and Histidine biosynthesis
OKZ12846.1, pdxB, OKZ12144.1, leuB, OKZ11811.1, leuD, leuC, leuA, OKZ11207.1, ilvC, ilvN, ilvB, ilvD, serB, OKZ05926.1, OKZ05928.1 -> Valine, leucine and isoleucine biosynthesis, and Threonine biosynthetic process
leuB, OKZ11811.1, leuD, leuC, leuA, OKZ11207.1, ilvC, ilvN, ilvB, ilvD -> Valine, leucine and isoleucine biosynthesis
leuB, OKZ11811.1, leuD, leuC, leuA -> Leucine metabolic process
